Organism: Pseudohoeflea suaedae. Proteins placed by automatic annotation (unreviewed entries).

Sub-pathway: AMP from IMP
Step 1 of 2: adenylosuccinate synthase (EC 6.3.4.4). Genes: purA (E2A64_15605, A0A4R5PJS0)
  IMP + L-aspartate + GTP = N(6)-(1,2-dicarboxyethyl)-AMP + GDP + phosphate + 2 H(+) [RHEA:15753]
Step 2 of 2: adenylosuccinate lyase (EC 4.3.2.2). Genes: E2A64_08165 (A0A4R5PQX8)
  (2S)-2-[5-amino-1-(5-phospho-beta-D-ribosyl)imidazole-4-carboxamido]succinate = 5-amino-1-(5-phospho-beta-D-ribosyl)imidazole-4-carboxamide + fumarate [RHEA:23920]
  N(6)-(1,2-dicarboxyethyl)-AMP = fumarate + AMP [RHEA:16853]

Pathway: AMP biosynthesis via de novo pathway (purine metabolism) in Pseudohoeflea suaedae.
